Organism: Bifidobacterium simiarum. Proteins placed by automatic annotation (unreviewed entries).

Sub-pathway: FAD from FMN
Step 1 of 1: FAD synthase (EC 2.7.7.2); riboflavin kinase (EC 2.7.1.26). Genes: CSQ87_03900 (A0A2M9HFH1)
  FMN + ATP + H(+) = FAD + diphosphate [RHEA:17237]
  riboflavin + ATP = FMN + ADP + H(+) [RHEA:14357]

Pathway: FAD biosynthesis (cofactor biosynthesis) in Bifidobacterium simiarum.
